Pathway: Fructose and mannose metabolism - Brooklawnia propionicigenes
KEGG pathway broo00051
Organism: Brooklawnia propionicigenes (Prokaryotes > Bacteria > Actinomycetota > Brooklawnia)
Genes are placed on KEGG's reference pathway by orthology. The organism may not use every step.
Class: Metabolism > Carbohydrate metabolism

GDP-Man biosynthesis, Fru-6P => GDP-Man (module M01000, complete in this genome):
(1) D-Fructose 6-phosphate <=> D-Mannose 6-phosphate. D-Mannose 6-phosphate <=> D-Fructose 6-phosphate (R00772, EC 5.3.1.8). Catalysed by mannose-6-phosphate isomerase: manA (brsh051_16720).
(2) D-Mannose 6-phosphate <=> D-Mannose 1-phosphate (R01818, EC 5.4.2.8). Catalysed by phosphomannomutase: brsh051_09330.
(3) D-Mannose 1-phosphate => GDP-mannose. GTP + D-Mannose 1-phosphate <=> Diphosphate + GDP-mannose (R00885, EC 2.7.7.13). Catalysed by mannose-1-phosphate guanylyltransferase: brsh051_23130.

Further reactions:
GDP-4-dehydro-6-deoxy-D-mannose => GDP-L-fucose. GDP-L-fucose + NADP+ <=> GDP-4-dehydro-6-deoxy-D-mannose + NADPH + H+ (R05692, EC 1.1.1.271). Catalysed by GDP-L-fucose synthase: brsh051_18680.
D-Fructose => D-Fructose 6-phosphate. ATP + D-Fructose <=> ADP + D-Fructose 6-phosphate (R00760, EC 2.7.1.4). Catalysed by fructokinase: brsh051_11530.
D-Fructose 6-phosphate => D-Fructose 1,6-bisphosphate. ATP + D-Fructose 6-phosphate <=> ADP + D-Fructose 1,6-bisphosphate (R00756, EC 2.7.1.11). Catalysed by 6-phosphofructokinase 1: brsh051_12710.
D-Fructose 6-phosphate <=> D-Fructose 1,6-bisphosphate. Diphosphate + D-Fructose 6-phosphate <=> Orthophosphate + D-Fructose 1,6-bisphosphate (R00764, EC 2.7.1.90). Catalysed by diphosphate-dependent phosphofructokinase: brsh051_01110.
D-Fructose 1,6-bisphosphate <=> D-Glyceraldehyde 3-phosphate. D-Fructose 1,6-bisphosphate <=> Glycerone phosphate + D-Glyceraldehyde 3-phosphate (R01068, EC 4.1.2.13). Catalysed by fructose-bisphosphate aldolase, class I: brsh051_25080; fructose-bisphosphate aldolase, class II: fba (brsh051_06000), fbaA (brsh051_11540).
D-Glyceraldehyde 3-phosphate <=> Glycerone phosphate (R01015, EC 5.3.1.1). Catalysed by triosephosphate isomerase (TIM): tpiA (brsh051_04750), brsh051_10750.
D-Fructose 1-phosphate <=> Glycerone phosphate + D-Glyceraldehyde (R02568, EC 4.1.2.13). Catalysed by fructose-bisphosphate aldolase, class I: brsh051_25080; fructose-bisphosphate aldolase, class II: fba, fbaA.
D-Fructose 1-phosphate => D-Fructose 1,6-bisphosphate. ATP + D-Fructose 1-phosphate <=> ADP + D-Fructose 1,6-bisphosphate (R13203, EC 2.7.1.56). Catalysed by 1-phosphofructokinase: brsh051_10910.
D-Fructose => D-Fructose 1-phosphate. Protein N(pi)-phospho-L-histidine + D-Fructose <=> Protein histidine + D-Fructose 1-phosphate (R03232, EC 2.7.1.202). Catalysed by fructose PTS system EIIBC or EIIC component: brsh051_22770; fructose PTS system EIIA component: brsh051_29240.
D-Sorbitol <=> D-Fructose. D-Sorbitol + NAD+ <=> D-Fructose + NADH + H+ (R00875, EC 1.1.1.14). Catalysed by L-iditol 2-dehydrogenase: brsh051_02120, brsh051_24350, brsh051_24000.
D-Sorbitol => Sorbitol 6-phosphate. Protein N(pi)-phospho-L-histidine + D-Sorbitol <=> Protein histidine + Sorbitol 6-phosphate (R05820, EC 2.7.1.198). Catalysed by glucitol/sorbitol PTS system EIIA component: brsh051_06850, brsh051_10760; glucitol/sorbitol PTS system EIIB component: brsh051_06860; glucitol/sorbitol PTS system EIIC component: brsh051_06870.
D-Allose 6-phosphate <=> D-Allulose 6-phosphate (R09030, EC 5.3.1.6). Catalysed by ribose 5-phosphate isomerase B: rpiB_1 (brsh051_07760), brsh051_24150, brsh051_24580, rpiB_2 (brsh051_27210).
L-Fuconate => 2-Dehydro-3-deoxy-L-fuconate. L-Fuconate <=> 2-Dehydro-3-deoxy-L-fuconate + H2O (R03688, EC 4.2.1.68). Catalysed by L-fuconate dehydratase: brsh051_28310.

Modules complete in this genome:
GDP-Man biosynthesis, Fru-6P => GDP-Man (M01000)
